Protein biosynthesis > ribosome biogenesis > small ribosomal subunit (SSU) > SSU processome
Durio zibethinus, MapMan bin assignment (PLAZA 5.0)

Identifier: 17.1.3.2
Parent bin: Protein biosynthesis > ribosome biogenesis > small ribosomal subunit (SSU)
Child terms with annotated genes: Protein biosynthesis > ribosome biogenesis > small ribosomal subunit (SSU) > SSU processome > pre-40S ribosomal subunit nuclear assembly (32); Protein biosynthesis > ribosome biogenesis > small ribosomal subunit (SSU) > SSU processome > pre-40S ribosomal subunit nuclear export (6)

Protein biosynthesis > ribosome biogenesis > small ribosomal subunit (SSU) > SSU processome > pre-40S ribosomal subunit nuclear assembly (32):
- Duzib235G0987
- Duzib052G0349
- Duzib128G1871
- Duzib130G0002
- Duzib138G1011
- Duzib268G0583
- Duzib151G0173
- Duzib168G1903
- Duzib205G0963
- Duzib150G0689
- Duzib211G0079
- Duzib192G0063
- Duzib170G0747
- Duzib251G0783
- Duzib147G1145
- Duzib211G0556
- Duzib177G1164
- Duzib211G0283
- Duzib128G2040
- Duzib205G0263
- Duzib211G0640
- Duzib068G0468
- Duzib187G1802
- Duzib150G0743
- Duzib128G1167
- Duzib052G0377
- Duzib248G1029
- Duzib264G0125
- Duzib052G0496
- Duzib138G0681
- Duzib235G0447
- Duzib138G0857

Protein biosynthesis > ribosome biogenesis > small ribosomal subunit (SSU) > SSU processome > pre-40S ribosomal subunit nuclear export (6):
- Duzib177G0198
- Duzib192G0399
- Duzib128G0969
- Duzib213G0004
- Duzib170G0574
- Duzib268G1061
